Organism: Salvia bowleyana
Source: MapMan bin assignment (PLAZA 5.0)

Genes assigned to this bin (1):
- SalBow6G3816

MapMan bin: Protein modification > glycosylation > N-linked glycosylation > complex N-glycan maturation > alpha-1,3-fucosyltransferase
Identifier: 18.1.1.6.8
Parent bin: Protein modification > glycosylation > N-linked glycosylation > complex N-glycan maturation
